Organism: Cellulomonas biazotea. Proteins placed by automatic annotation (unreviewed entries).

Member: UDP-N-acetylglucosamine diphosphorylase (EC 2.7.7.23); glucosamine-1-phosphate N-acetyltransferase (EC 2.3.1.157). Genes: glmU (CBZ_28770, A0A402DUK0)
  N-acetyl-alpha-D-glucosamine 1-phosphate + UTP + H(+) = UDP-N-acetyl-alpha-D-glucosamine + diphosphate [RHEA:13509]
  alpha-D-glucosamine 1-phosphate + acetyl-CoA = N-acetyl-alpha-D-glucosamine 1-phosphate + CoA + H(+) [RHEA:13725]

Pathway: LPS lipid A biosynthesis (bacterial outer membrane biogenesis) in Cellulomonas biazotea.
